Organism: Lepisosteus oculatus. Proteins placed by automatic annotation (unreviewed entries).

Sub-pathway: XMP from IMP
Step 1 of 1: IMP dehydrogenase (EC 1.1.1.205). Genes: IMPDH (W5NAR4)
  IMP + NAD(+) + H2O = XMP + NADH + H(+) [RHEA:11708]

Pathway: XMP biosynthesis via de novo pathway (purine metabolism) in Lepisosteus oculatus.
